EMBL GEMs Aestuariivita atlantica 22II S11 z3: Nucleotides and nucleic acids
Organism: Aestuariivita atlantica 22II S11 z3
7 reactions and 6 genes.
The model file names no subsystems; reactions are grouped by the subsystem or pathway that their identifiers have in BiGG, VMH, KEGG or MetaCyc, so a group may be only a fragment of its pathway.

reaction | equation | compartment | EC | gene rule | PMID
3  nucleotidase  3  AMP | H2O + 3'-AMP => Adenosine + Phosphate | cytosol | 3.1.3.6 | WP_082176224.1 | -
3  nucleotidase  3  UMP | H2O + 3'-UMP => Phosphate + Uridine | cytosol | 3.1.3.6 | WP_082176224.1 | -
3  nucleotidase  3  cMP | H2O + 3'-cmp => Cytidine + Phosphate | cytosol | 3.1.3.6 | WP_082176224.1 | -
3  nucleotidase  guanosine 3  phosphate | H2O + 3'-GMP => Guanosine + Phosphate | cytosol | 3.1.3.6 | WP_082176224.1 | -
Phosphoribosylformylglycinamidine synthase | ATP + N2-Formyl-N1-(5-phospho-D-ribosyl)glycinamide + L-Glutamine + H2O => ADP + 2-(Formamido)-N1-(5-phospho-D-ribosyl)acetamidine + L-Glutamate + 2 H+ + Phosphate | cytosol | 6.3.5.3 | WP_050531651.1 and WP_050531746.1 and WP_050531747.1 | -
Phosphoribosylaminoimidazole synthetase | ATP + 2-(Formamido)-N1-(5-phospho-D-ribosyl)acetamidine => ADP + 5-amino-1-(5-phospho-D-ribosyl)imidazole + H+ + Phosphate | cytosol | 6.3.3.1 | WP_050531734.1 | -
Uricase | 2 H2O + O2 + Urate => Allantoin + CO2 + Hydrogen peroxide | cytosol | 1.7.3.3 | WP_050531076.1 | -